# Nucleotide excision repair - Dyadobacter fermentans
KEGG pathway dfe03420
Organism: Dyadobacter fermentans (Prokaryotes > Bacteria > Bacteroidota > Dyadobacter)
Genes are placed on KEGG's reference pathway by orthology. The organism may not use every step.
Class: Genetic Information Processing > Replication and repair

[Genes]
  Dfer_3695: transcription-repair coupling factor [K03723; EC 5.6.2.4]
  Dfer_0838: excinuclease ABC, A subunit [K03701]
  Dfer_3862: excinuclease ABC, A subunit [K03701]
  Dfer_3281: excinuclease ABC, A subunit [K03701]
  Dfer_4654: excinuclease ABC, B subunit [K03702]
  Dfer_5031: excinuclease ABC, C subunit [K03703]
  Dfer_3788: UvrD/REP helicase [K03657; EC 5.6.2.4]
  Dfer_0930: UvrD/REP helicase [K03657; EC 5.6.2.4]
  Dfer_1096: DNA polymerase I [K02335; EC 2.7.7.7]
  Dfer_5111: DNA ligase, NAD-dependent [K01972; EC 6.5.1.2]
